Rhodobacter sphaeroides 2.4.1: enzymatic reactions outside pathways, EC 3.6

Source: GCF_000012905Cyc

Reactions:
- NADH + H2O <=> AMP + reduced β-nicotinamide D-ribonucleotide + 2 H+ (EC 3.6.1.22; RXN0-4401)
   enzyme: NUDIX hydrolase, encoded by RSP_0708
- ATP + H2O => ADP + phosphate + H+ (EC 3.6.1.15, 3.6.1.3; ATPASE-RXN)
   enzyme: RepA partitioning protein/ATPase, ParA type, encoded by repA (RSP_4186), repA (RSP_2483)
   enzyme: putative ATPase, encoded by RSP_0570, RSP_1349, RSP_1919, RSP_1899
   enzyme: ABC multidrug efflux pump, fused ATPase and inner membrane subunits, encoded by RSP_1204 + RSP_1203
   enzyme: ABC transporter, fused ATPase and inner membrane subunits, encoded by RSP_2559, RSP_2696
   enzyme: ABC protein toxin exporter, fused ATPase and inner membrane domain protein, encoded by RSP_0892
   enzyme: ATPase, ParA type, encoded by repA3 (RSP_4023), repA (RSP_3840)
   enzyme: ATPase, encoded by RSP_2044, RSP_0959, RSP_2542, gvpN (RSP_3582)
   enzyme: ABC lipid efflux transporter, fused ATPase and inner membrane subunits, encoded by RSP_0246
   enzyme: putative ABC drug/toxin efflux transporter; fused ATPase and inner membrane subunits, encoded by RSP_0429
   enzyme: ABC peptide/opine transporter, ATPase, encoded by RSP_3033 + RSP_3032
   enzyme: ABC efflux transporter, fused ATPase and inner membrane subunits, encoded by RSP_2254
   enzyme: ABC transporter, 2 fused ATPase and 1 inner membrane subunits, encoded by RSP_3159
   enzyme: ABC multidrug efflux transporter, fused ATPase and inner membrane subunits, encoded by RSP_3081
   enzyme: ABC protein exporter, fused ATPase and inner membrane subunits, encoded by RSP_1119
- GTP + H2O => H+ + GDP + phosphate (EC 3.6.5.1, 3.6.5.2, 3.6.5.3, 3.6.5.4, 3.6.5.5, 3.6.5.6, 3.6.1.15; RXN0-5462)
   enzyme: Elongation factor TU, encoded by tufA1 (RSP_1714)
   enzyme: Elongation factor Tu (EF-Tu), encoded by tufA (RSP_1707)
   enzyme: translation elongation factor 2 (EF-2/EF-G), encoded by fusA (RSP_2247), fusA1 (RSP_1708)
- an unfolded protein + ATP + H2O => a protein + ADP + phosphate + H+ (EC 3.6.4.10, 5.6.1.7; RXN0-1061)
   enzyme: chaperonin GroEL, encoded by groEL (RSP_2311)
   enzyme: Chaperonin Cpn10 (GroES), encoded by groES (RSP_2310)
